O-Antigen repeat unit biosynthesis - Mannheimia haemolytica USDA-ARS-USMARC-183
KEGG pathway mhq00542
Organism: Mannheimia haemolytica USDA-ARS-USMARC-183 (Prokaryotes > Bacteria > other Gammaproteobacteria > Mannheimia)
Genes are placed on KEGG's reference pathway by orthology. The organism may not use every step.
Class: Metabolism > Glycan biosynthesis and metabolism

[Genes]
  D650_2480: UDP-N-acetylglucosamine--undecaprenyl-phosphate N-acetylglucosaminephosphotransferase [K02851; EC 2.7.8.33, 2.7.8.35]
